Toluene degradation in beta proteobacterium CB
Subsystem of Path2Models BMID000000142292, a genome-scale metabolic model of beta proteobacterium CB. It holds 3 reactions and 3 genes.
The model assigns no subsystems; reactions are grouped by the KEGG pathway of their KEGG reaction, so a group may be only a fragment of its pathway. Arrows are two-way because the pipeline did not curate directions.

1. dienelactone hydrolase, EC 3.1.1.45
   H2O + 3-Chloro-2-methyldienelactone ⇌ H(+) + 3-chloro-2-methyl-maleylacetate  (intracellular)
   Genes: D521_1060 or D521_1699

2. dienelactone hydrolase, EC 3.1.1.-, 3.1.1.45
   H2O + 2-chloro-5-methyl-dienelactone ⇌ H(+) + 2-chloro-5-methyl-maleylacetate  (intracellular)
   Genes: D521_1060 or D521_1699

3. Toluene,NADPH:oxogen oxidoreductase (3-hydroxylating), EC 1.14.13.-
   H2O + 3-phenylphenol + NADP(+) ⇌ H(+) + dioxygen + NADPH + toluene  (intracellular)
   Genes: D521_0280